# Carbapenem biosynthesis - Microcella alkaliphila
KEGG pathway malk00332
Organism: Microcella alkaliphila (Prokaryotes > Bacteria > Actinomycetota > Microcella)
Derived from the reference map by orthology, which does not show that the pathway is active here.
Class: Metabolism > Biosynthesis of other secondary metabolites

Carbapenems are broad-spectrum beta-lactam antibiotics, which are often considered as the antibiotics of last resort. A naturally occurring carbapenem, thienamycin, was first discovered in Streptomyces cattleya. This diagram shows how a simple carbapenem, carbapenem-3-carboxylate, is synthesized from malonyl-CoA and pyrroline-5-carboxylate. For structurally complex carbapenems, such as thienamycin, olivanic acid, epi-thienamycin and carbapenems of the OA-6129 group, uncertainty remains about the mechanism and timing for the inversion of the C-5 carbapenam bridgehead, the desaturation of the C-2/C-3 bond and the attachment of the C-2 and C-6 side chains.

Reactions
  L-Glutamate => L-Glutamyl 5-phosphate. ATP + L-Glutamate <=> ADP + L-Glutamyl 5-phosphate (R00239, EC 2.7.2.11). Catalysed by glutamate 5-kinase: proB (MalAC0309_1043).
  L-Glutamyl 5-phosphate => L-Glutamate 5-semialdehyde. L-Glutamate 5-semialdehyde + Orthophosphate + NADP+ <=> L-Glutamyl 5-phosphate + NADPH + H+ (R03313, EC 1.2.1.41). Catalysed by glutamate-5-semialdehyde dehydrogenase: proA (MalAC0309_1044).
